1-deoxy-D-xylulose 5-phosphate biosynthesis in Clostridium fallax

Class: Metabolic intermediate biosynthesis. Proteins placed by automatic annotation (unreviewed entries).

Sub-pathway: 1-deoxy-D-xylulose 5-phosphate from D-glyceraldehyde 3-phosphate and pyruvate
Step 1 of 1: 1-deoxy-D-xylulose-5-phosphate synthase (EC 2.2.1.7). Genes: dxs (SAMN05443638_11931, A0A1M4XM37)
  D-glyceraldehyde 3-phosphate + pyruvate + H(+) = 1-deoxy-D-xylulose 5-phosphate + CO2 [RHEA:12605]
